Clusters of the STRING functional association network
Organism: Streptomyces platensis

Mixed, incl. Trypsin-like peptidase domain, and AAA ATPase domain: OSY46888.1, OSY46889.1, OSY46890.1, OSY46891.1, eta
Mixed, incl. Lipid oxidation, and Enoyl-CoA hydratase, C-terminal: acdA_2, OSY48387.1, fadJ_1, fadA_1, mmgC_2, fldA_1, fadB2_1, mmgB, OSY47707.1, echA8_4, echA8_5, pcaF, paaH, mmgC_8, paaF_2, paaG_1, bbsG_2, fadB2_2, fadB2_3, soxC, paaG_2, acdA_7, fadB_1, thlA, fadA_2, OSY40882.1, paaJ_3, paaJ_4, fadJ_2, acrC, OSY35582.1, paaG_3, acsA_4, acdA_10
CNNM, transmembrane domain, and PepSY domain: tlyC, corC_1, corC_2, corC_3, OSY45871.1, OSY45876.1, OSY38183.1
Mixed, incl. Transcription regulator AsnC-like, and Ribonuclease: lrpC_1, asnC_1, yjeH, lrp_3, asnC_2, yhdG_3, OSY45896.1, rnaSA3_1, deoR, rsmB, fmt, OSY45902.1, OSY38800.1, vsr_2, OSY38802.1, trmB, rnaSA3_2, puuR_4, OSY37662.1
Mixed, incl. Ribonuclease, and NusB family: asnC_2, yhdG_3, OSY45896.1, rnaSA3_1, deoR, rsmB, fmt, OSY45902.1, rnaSA3_2, puuR_4, OSY37662.1
Mixed, incl. NusB family, and Ribonuclease: OSY45896.1, rnaSA3_1, deoR, rsmB, fmt, OSY45902.1
Mixed, incl. Lipid oxidation, and Enoyl-CoA hydratase, C-terminal: acdA_2, fadJ_1, fadB2_1, mmgB, OSY47707.1, echA8_4, echA8_5, pcaF, paaH, mmgC_8, paaF_2, paaG_1, bbsG_2, fadB2_2, fadB2_3, soxC, acdA_7, fadB_1, thlA, fadA_2, paaJ_3, paaJ_4, fadJ_2, acrC, OSY35582.1, paaG_3, acsA_4, acdA_10
Mixed, incl. Helix_turn_helix ASNC type, and Methyltransferase complex: lrpC_1, asnC_1, yjeH, lrp_3, OSY38800.1, vsr_2, OSY38802.1, trmB
3-hydroxyacyl-CoA dehydrogenase, C-terminal, and Thiolase, conserved site: fadJ_1, fadB2_1, mmgB, OSY47707.1, echA8_4, echA8_5, pcaF, paaH, paaF_2, paaG_1, fadB2_2, fadB2_3, fadB_1, thlA, fadA_2, paaJ_3, paaJ_4, fadJ_2, paaG_3, acsA_4
Mostly uncharacterized, incl. Lon protease (S16) C-terminal proteolytic domain, and Sortase E: OSY47521.1, OSY47522.1, OSY47523.1, OSY47525.1, lon_1, whiB1_1, OSY47686.1, nucS, lppS_2, OSY47125.1, OSY47126.1, OSY47127.1, OSY46679.1, OSY46706.1, OSY46709.1, crgA, OSY46720.1, OSY46721.1, OSY46722.1, OSY46724.1, OSY46725.1, helD_1, OSY46052.1, OSY45940.1, lppS_5, OSY45101.1, OSY44986.1, OSY44987.1, lipA, lipB, OSY45010.1, lon_3, rgy, OSY44604.1, whiB1_2, OSY43367.1, OSY43369.1, OSY43370.1, rpfD, rpfA, OSY42654.1, OSY42655.1, gppA, OSY42666.1, lppS_7, lsr2_2, OSY38779.1, lytM_2, OSY38781.1, mmgC_13, rip1, mshD_3, OSY38651.1, OSY38180.1, OSY38202.1, OSY36303.1, OSY35265.1, OSY35062.1, OSY35063.1
Mostly uncharacterized, incl. Lon protease (S16) C-terminal proteolytic domain, and Sortase E: OSY47521.1, OSY47522.1, OSY47523.1, OSY47525.1, lon_1, whiB1_1, nucS, OSY46706.1, OSY46709.1, crgA, OSY46720.1, OSY46721.1, OSY46722.1, OSY46724.1, OSY46725.1, helD_1, OSY45940.1, OSY45101.1, OSY44986.1, OSY44987.1, lipA, lipB, OSY45010.1, lon_3, rgy, OSY44604.1, whiB1_2, OSY43367.1, OSY43369.1, OSY43370.1, OSY42666.1, lsr2_2, OSY38779.1, lytM_2, OSY38781.1, OSY38180.1, OSY38202.1, OSY36303.1, OSY35265.1, OSY35062.1, OSY35063.1
Mostly uncharacterized, incl. Lon protease (S16) C-terminal proteolytic domain, and Lipoic acid metabolism: OSY47521.1, OSY47522.1, OSY47523.1, OSY47525.1, lon_1, whiB1_1, nucS, OSY46706.1, OSY46709.1, helD_1, OSY45940.1, OSY45101.1, OSY44986.1, OSY44987.1, lipA, lipB, OSY45010.1, lon_3, rgy, OSY44604.1, whiB1_2, OSY43367.1, OSY43369.1, OSY43370.1, OSY42666.1, lsr2_2, OSY38779.1, lytM_2, OSY38781.1, OSY38180.1, OSY38202.1, OSY36303.1, OSY35265.1, OSY35062.1, OSY35063.1
Mostly uncharacterized, incl. Lon protease (S16) C-terminal proteolytic domain, and Transcription factor WhiB: OSY47521.1, OSY47522.1, OSY47523.1, OSY47525.1, lon_1, whiB1_1, nucS, OSY46706.1, OSY46709.1, helD_1, OSY45940.1, OSY45101.1, OSY45010.1, lon_3, rgy, OSY44604.1, whiB1_2, OSY43367.1, OSY43369.1, OSY43370.1, OSY42666.1, OSY38180.1, OSY38202.1, OSY36303.1, OSY35265.1, OSY35062.1, OSY35063.1
Mixed, incl. Lon protease (S16) C-terminal proteolytic domain, and Transcription factor WhiB: OSY47521.1, OSY47522.1, OSY47523.1, OSY47525.1, lon_1, whiB1_1, nucS, OSY46706.1, OSY46709.1, helD_1, OSY45940.1, OSY45101.1, OSY45010.1, lon_3, rgy, whiB1_2, OSY38180.1, OSY38202.1, OSY36303.1, OSY35265.1, OSY35062.1, OSY35063.1
Mixed, incl. Lon protease (S16) C-terminal proteolytic domain, and Transcription factor WhiB: whiB1_1, nucS, OSY46706.1, OSY46709.1, helD_1, OSY45940.1, OSY45101.1, OSY45010.1, lon_3, rgy, whiB1_2, OSY38180.1, OSY38202.1, OSY36303.1
Mixed, incl. Transcription factor WhiB, and tRNA endonuclease-like domain superfamily: whiB1_1, nucS, OSY46706.1, OSY46709.1, whiB1_2, OSY36303.1
Thiolase, conserved site, and 3-hydroxyacyl-CoA dehydrogenase, NAD binding: fadJ_1, fadB2_1, OSY47707.1, pcaF, paaH, thlA, fadA_2, paaJ_4, fadJ_2, acsA_4
Mixed, incl. Evasion of host immune response, and Helicase/UvrB, N-terminal: OSY45940.1, OSY45101.1, OSY45010.1, rgy, OSY38180.1
Thiolase, active site, and Acetyl-coenzyme A synthetase N-terminus: fadJ_1, OSY47707.1, paaH, fadA_2, acsA_4
Mixed, incl. Zincin-like metallopeptidase, and Lon protease (S16) C-terminal proteolytic domain: OSY47521.1, OSY47522.1, OSY47523.1, OSY47525.1, lon_1
Mixed, incl. Bax inhibitor 1 like, and Putative adhesin: OSY44604.1, OSY43367.1, OSY43369.1, OSY43370.1, OSY42666.1
Sortase E, and Protein of unknown function DUF881: crgA, OSY46720.1, OSY46721.1, OSY46722.1, OSY46724.1, OSY46725.1
Mixed, incl. Bacterial Ig domain, transpeptidase-associated, and Lysin motif: OSY47686.1, lppS_2, OSY47125.1, OSY47126.1, OSY47127.1, OSY46679.1, OSY46052.1, lppS_5, rpfD, rpfA, OSY42654.1, OSY42655.1, gppA, lppS_7, mmgC_13, rip1, mshD_3, OSY38651.1
Mixed, incl. Bacterial Ig domain, transpeptidase-associated, and Lysin motif: OSY47686.1, lppS_2, OSY46679.1, OSY46052.1, lppS_5, rpfD, rpfA, OSY42654.1, OSY42655.1, gppA, lppS_7
Bacterial Ig domain, transpeptidase-associated, and Uncharacterised conserved protein UCP010361, membrane: lppS_2, OSY46679.1, lppS_5, rpfD, lppS_7
Mixed, incl. Protein of unknown function DUF881, and DNA-binding protein Dps: dps_1, rbn, cysM, cysO_1, cycA_4, OSY44900.1, clpS, OSY38982.1, OSY38983.1, OSY38984.1, OSY38986.1, OSY38987.1, OSY38988.1
Protein of unknown function DUF881, and MerR transcriptional regulator: OSY38982.1, OSY38983.1, OSY38984.1, OSY38987.1, OSY38988.1
Mixed, incl. DNA-binding protein Dps, and Cysteine synthase/cystathionine beta-synthase, pyridoxal-phosphate attachment site: dps_1, rbn, cysM, cysO_1, cycA_4, clpS
Mixed, incl. Potassium transport, and Amino acid permease: OSY48048.1, hrp1_3, OSY37889.1, rip3_2, trmI, OSY37892.1, OSY36324.1, kup, trkA_1, trkA_2, OSY36329.1, OSY36330.1, kdpE, kdpD, OSY35771.1, OSY35772.1, OSY35064.1, OSY35065.1, OSY35067.1, OSY35068.1, kdpA, kdpB, kdpC
Mixed, incl. P-type ion transporter activity, and Resolvase, N terminal domain: OSY36329.1, OSY36330.1, kdpE, kdpD, OSY35771.1, OSY35772.1, OSY35064.1, OSY35065.1, OSY35067.1, OSY35068.1, kdpA, kdpB, kdpC
Mixed, incl. Protein of unknown function (DUF3159), and Thioesterase domain: OSY36329.1, OSY36330.1, kdpE, kdpD, OSY35064.1, OSY35065.1, OSY35067.1
Mixed, incl. Protein-L-isoaspartate(D-aspartate) O-methyltransferase (PCMT), and Peptidase family M50: hrp1_3, OSY37889.1, rip3_2, trmI, OSY37892.1, OSY36324.1
Mixed, incl. Sulfite exporter TauE/SafE, and ABC transporter, CbiO/EcfA subunit: OSY39731.1, OSY39733.1, ylmA_2, OSY39735.1, OSY39736.1
Mostly uncharacterized, incl. Anion-transporting ATPase, and PmbA/TldA metallopeptidase domain 1: arsA_1, OSY47131.1, OSY47132.1, OSY47133.1, OSY47134.1, gloB_1, OSY47147.1, ybjJ_1, OSY45956.1, OSY45957.1, OSY45958.1, galE_1, OSY45960.1, OSY45325.1, OSY45326.1, OSY45328.1, OSY45201.1, OSY45202.1, OSY45003.1, OSY45004.1, OSY45007.1, OSY45009.1, OSY43031.1, OSY43032.1, OSY43033.1, OSY43034.1, OSY43040.1, OSY43041.1, OSY42667.1, OSY42668.1, OSY42669.1, OSY42671.1, OSY41596.1, OSY41597.1, gph_3, OSY40525.1, OSY39750.1, OSY39755.1, OSY39554.1, OSY39556.1, arsA_2, OSY39558.1, OSY39559.1, OSY38992.1, OSY38993.1, OSY37361.1, OSY37362.1, kstR2_11, clgR_2, OSY37365.1, OSY37366.1
Mostly uncharacterized, incl. Anion-transporting ATPase, and Methylglyoxal catabolic process: arsA_1, OSY47131.1, OSY47132.1, OSY47133.1, OSY47134.1, gloB_1, OSY47147.1, ybjJ_1, OSY45956.1, OSY45957.1, OSY45958.1, galE_1, OSY45960.1, OSY45201.1, OSY45202.1, OSY45004.1, OSY45007.1, OSY45009.1, OSY42669.1, OSY42671.1, OSY40525.1, OSY39554.1, OSY39556.1, arsA_2, OSY39558.1, OSY39559.1, OSY37361.1, OSY37362.1, kstR2_11, clgR_2, OSY37365.1, OSY37366.1
Mostly uncharacterized, incl. Anion-transporting ATPase, and Methylglyoxal catabolic process: arsA_1, OSY47131.1, OSY47132.1, OSY47133.1, OSY47134.1, gloB_1, OSY47147.1, ybjJ_1, OSY45956.1, OSY45957.1, OSY45958.1, galE_1, OSY45960.1, OSY45201.1, OSY45202.1, OSY45004.1, OSY45007.1, OSY45009.1, OSY42669.1, OSY42671.1, OSY40525.1, OSY39554.1, OSY39556.1, arsA_2, OSY39558.1, OSY39559.1
Mixed, incl. Anion-transporting ATPase, and Methylglyoxal catabolic process: arsA_1, OSY47131.1, OSY47132.1, OSY47133.1, OSY47134.1, gloB_1, OSY47147.1, ybjJ_1, OSY45956.1, OSY45957.1, OSY45958.1, galE_1, OSY45960.1, OSY45201.1, OSY45202.1, OSY40525.1, OSY39554.1, OSY39556.1, arsA_2, OSY39558.1, OSY39559.1
Mixed, incl. Anion-transporting ATPase, and Methylglyoxal catabolic process: arsA_1, OSY47131.1, OSY47132.1, OSY47133.1, OSY47134.1, gloB_1, OSY47147.1, ybjJ_1, OSY45956.1, OSY45957.1, OSY45958.1, galE_1, OSY45960.1, OSY45201.1, OSY45202.1, OSY40525.1
Anion-transporting ATPase, and Methylglyoxal catabolic process: arsA_1, OSY47131.1, OSY47132.1, OSY47133.1, OSY47134.1, gloB_1
Mixed, incl. Phosphatase, and 3-beta hydroxysteroid dehydrogenase/isomerase family: ybjJ_1, OSY45956.1, OSY45957.1, galE_1, OSY45960.1
